Glycolysis in Salinarchaeum Harcht-Bsk1

Genome GCF_000403645.1 (Euryarchaeota); 10 of 18 orthologous groups present.

- Pgi, Glucose-6-phosphate isomerase (COG0166; EC 5.3.1.9): L593_RS13200 (WP_020447470.1, 431 aa)
  alpha-D-glucose 6-phosphate = beta-D-fructose 6-phosphate
- OxdD, Oxalate decarboxylase/archaeal phosphoglucose isomerase (COG2140; EC 5.3.1.9): L593_RS11700 (WP_020447179.1, 154 aa)
  alpha-D-glucose 6-phosphate = beta-D-fructose 6-phosphate
- RbsK, 6-phosphofructokinase, ribokinase family (COG0524; EC 2.7.1.11): L593_RS02530 (WP_020445350.1, 291 aa), L593_RS03780 (WP_020445605.1, 317 aa), L593_RS03890 (WP_020445627.1, 325 aa), L593_RS04440 (WP_020445739.1, 316 aa), L593_RS12755 (WP_020447383.1, 348 aa), L593_RS14105 (WP_020447650.1, 313 aa)
  beta-D-fructose 6-phosphate + ATP = beta-D-fructose 1,6-bisphosphate + ADP + H(+)
- FbaB, Fructose bisphosphate aldolase, class IA (COG1830; EC 4.1.2.13): L593_RS00075 (WP_020444864.1, 264 aa), L593_RS00755 (WP_020445000.1, 271 aa)
  beta-D-fructose 1,6-bisphosphate = D-glyceraldehyde 3-phosphate + dihydroxyacetone phosphate
- TpiA, Triosephosphate isomerase (COG0149; EC 5.3.1.1): L593_RS01945 (WP_020445231.1, 214 aa)
  D-glyceraldehyde 3-phosphate = dihydroxyacetone phosphate
- GapA, Glyceraldehyde-3-phosphate dehydrogenase (COG0057; EC 1.2.1.12): L593_RS02155 (WP_020445274.1, 357 aa), L593_RS02160 (WP_020445275.1, 344 aa)
  D-glyceraldehyde 3-phosphate + phosphate + NAD(+) = (2R)-3-phospho-glyceroyl phosphate + NADH + H(+)
- Pgk, 3-phosphoglycerate kinase (COG0126; EC 2.7.2.3): L593_RS02165 (WP_020445276.1, 429 aa)
  (2R)-3-phosphoglycerate + ATP = (2R)-3-phospho-glyceroyl phosphate + ADP
- GpmI, Phosphoglycerate mutase, BPG-independent (COG0696; EC 5.4.2.12): L593_RS11595 (WP_020447158.1, 520 aa)
  (2R)-2-phosphoglycerate = (2R)-3-phosphoglycerate
- Eno, Enolase (COG0148; EC 4.2.1.11): L593_RS05150 (WP_020445884.1, 400 aa)
  (2R)-2-phosphoglycerate = phosphoenolpyruvate + H2O
- PykF, Pyruvate kinase (COG0469; EC 2.7.1.40): L593_RS08905 (WP_020446627.1, 594 aa)
  pyruvate + ATP = phosphoenolpyruvate + ADP + H(+)
Not found in this genome: Glk (COG0837), Hxk (COG5026), PfkA (COG0205), Pfk2 (COG4809), Fba (COG0191), Fba1 (COG3588), GpmA (COG0588), ApgM (COG3635)
